Pathway: RNA degradation - Sandaracinobacteroides saxicola
KEGG pathway sand03018
Organism: Sandaracinobacteroides saxicola (Prokaryotes > Bacteria > Alphaproteobacteria > Sandaracinobacteroides)
Derived from the reference map by orthology, which does not show that the pathway is active here.
Class: Genetic Information Processing > Folding, sorting and degradation

Genes:
- H3309_09900: RNA pyrophosphohydrolase [K08311; EC 3.6.1.-]
- H3309_14515: Rne/Rng family ribonuclease [K08300; EC 3.1.26.12]
- eno (H3309_03420): phosphopyruvate hydratase [K01689; EC 4.2.1.11]
- pnp (H3309_00545): polyribonucleotide nucleotidyltransferase [K00962; EC 2.7.7.8]
- H3309_12060: DEAD/DEAH box helicase [K11927; EC 5.6.2.7]
- H3309_14325: VacB/RNase II family 3'-5' exoribonuclease [K12573; EC 3.1.13.1]
- H3309_09505: DEAD/DEAH box helicase [K05592; EC 5.6.2.7]
- recQ (H3309_11415): DNA helicase RecQ [K03654; EC 5.6.2.4]
- rho (H3309_15740): transcription termination factor Rho [K03628]
- H3309_10560: ribonuclease J [K12574; EC 3.1.-.-]
- dnaK (H3309_14610): molecular chaperone DnaK [K04043]
- groL (H3309_08750): chaperonin GroEL [K04077; EC 5.6.1.7]
- hfq (H3309_07510): RNA chaperone Hfq [K03666]
- H3309_16755: RNA degradosome polyphosphate kinase [K00937; EC 2.7.4.1]
- H3309_08530: CCA tRNA nucleotidyltransferase [K00970; EC 2.7.7.19]
